MapMan bin: Protein modification > acetylation > NatB N-terminal acetylase complex > catalytic component NAA20
Species: Schrenkiella parvula
Database: MapMan bin assignment (PLAZA 5.0)
Identifier: 18.2.2.1
Parent bin: Protein modification > acetylation > NatB N-terminal acetylase complex

Genes assigned to this bin (1):
- Sp1g02180
